Organism: Malus domestica
Source: PlantRegMap
Method: promoter scan with the factor's binding motif, no further support

Genes with the motif in their promoter (739):
MDP0000009497, MDP0000034798, MDP0000044576, MDP0000050082, MDP0000062263, MDP0000101718, MDP0000119184, MDP0000119546, MDP0000120611, MDP0000120928, MDP0000121391, MDP0000121763, MDP0000121829, MDP0000122154, MDP0000122305, MDP0000122708, MDP0000123562, MDP0000124013, MDP0000124372, MDP0000124606, MDP0000124718, MDP0000127450, MDP0000127641, MDP0000127993, MDP0000128056,
MDP0000128130, MDP0000128297, MDP0000128935, MDP0000129143, MDP0000129357, MDP0000130532, MDP0000131723, MDP0000131888, MDP0000133146, MDP0000133792, MDP0000134420, MDP0000134703, MDP0000134764, MDP0000134856, MDP0000135609, MDP0000135680, MDP0000135877, MDP0000136007, MDP0000136090, MDP0000136102, MDP0000137283, MDP0000137362, MDP0000137451, MDP0000137954, MDP0000138500,
MDP0000138527, MDP0000138568, MDP0000138826, MDP0000139028, MDP0000139037, MDP0000139079, MDP0000142022, MDP0000142356, MDP0000143085, MDP0000143705, MDP0000143980, MDP0000146339, MDP0000146653, MDP0000146848, MDP0000147004, MDP0000147542, MDP0000148190, MDP0000148601, MDP0000149432, MDP0000149719, MDP0000150044, MDP0000150414, MDP0000151050, MDP0000152086, MDP0000152585,
MDP0000152612, MDP0000153039, MDP0000153769, MDP0000154557, MDP0000156222, MDP0000156334, MDP0000156937, MDP0000157538, MDP0000159000, MDP0000159232, MDP0000159528, MDP0000159786, MDP0000159957, MDP0000160780, MDP0000161801, MDP0000161881, MDP0000162038, MDP0000164177, MDP0000164307, MDP0000164541, MDP0000165831, MDP0000166019, MDP0000166174, MDP0000166234, MDP0000166396,
MDP0000166915, MDP0000168479, MDP0000169135, MDP0000169537, MDP0000169635, MDP0000170305, MDP0000170872, MDP0000171033, MDP0000172393, MDP0000172698, MDP0000173365, MDP0000173414, MDP0000173548, MDP0000173609, MDP0000174072, MDP0000174710, MDP0000174796, MDP0000175342, MDP0000175532, MDP0000175555, MDP0000176176, MDP0000177396, MDP0000177497, MDP0000177505, MDP0000177720,
MDP0000179150, MDP0000179880, MDP0000179901, MDP0000180742, MDP0000181063, MDP0000181690, MDP0000182612, MDP0000183046, MDP0000183490, MDP0000183494, MDP0000183620, MDP0000184546, MDP0000185269, MDP0000185379, MDP0000185402, MDP0000185491, MDP0000186484, MDP0000186485, MDP0000187794, MDP0000187881, MDP0000187965, MDP0000188682, MDP0000188796, MDP0000189113, MDP0000189980,
MDP0000190474, MDP0000190488, MDP0000191559, MDP0000191667, MDP0000192511, MDP0000193012, MDP0000193129, MDP0000193151, MDP0000193401, MDP0000194123, MDP0000194939, MDP0000195204, MDP0000196266, MDP0000197571, MDP0000197596, MDP0000197707, MDP0000197840, MDP0000199409, MDP0000199516, MDP0000199569, MDP0000199645, MDP0000199819, MDP0000200158, MDP0000201131, MDP0000201148,
MDP0000201420, MDP0000201509, MDP0000201893, MDP0000203626, MDP0000203838, MDP0000203908, MDP0000204278, MDP0000204371, MDP0000205102, MDP0000206189, MDP0000206714, MDP0000207337, MDP0000207354, MDP0000207676, MDP0000207964, MDP0000208381, MDP0000208817, MDP0000209286, MDP0000209818, MDP0000209843, MDP0000210169, MDP0000210302, MDP0000211280, MDP0000211988, MDP0000212002,
MDP0000212129, MDP0000212751, MDP0000213348, MDP0000213697, MDP0000214160, MDP0000214215, MDP0000216662, MDP0000216705, MDP0000217553, MDP0000217651, MDP0000217803, MDP0000217842, MDP0000218000, MDP0000218313, MDP0000218361, MDP0000218440, MDP0000218503, MDP0000218504, MDP0000218640, MDP0000218691, MDP0000218699, MDP0000218706, MDP0000219148, MDP0000219220, MDP0000219222,
MDP0000219319, MDP0000220583, MDP0000220868, MDP0000220926, MDP0000222723, MDP0000222724, MDP0000222760, MDP0000222923, MDP0000223670, MDP0000224377, MDP0000225027, MDP0000226125, MDP0000226551, MDP0000226575, MDP0000227138, MDP0000227368, MDP0000228321, MDP0000228456, MDP0000228815, MDP0000229084, MDP0000230906, MDP0000230993, MDP0000231002, MDP0000232181, MDP0000232321,
MDP0000232350, MDP0000232630, MDP0000232956, MDP0000233104, MDP0000233239, MDP0000233354, MDP0000234292, MDP0000234782, MDP0000235302, MDP0000235685, MDP0000235822, MDP0000236926, MDP0000237293, MDP0000237831, MDP0000238083, MDP0000238731, MDP0000238780, MDP0000238942, MDP0000238943, MDP0000240647, MDP0000241504, MDP0000241688, MDP0000241938, MDP0000242012, MDP0000242528,
MDP0000243197, MDP0000243205, MDP0000243645, MDP0000244568, MDP0000244574, MDP0000244806, MDP0000245446, MDP0000245780, MDP0000246775, MDP0000246948, MDP0000247618, MDP0000248215, MDP0000248506, MDP0000248628, MDP0000248754, MDP0000250292, MDP0000250478, MDP0000250828, MDP0000250901, MDP0000251579, MDP0000252548, MDP0000252658, MDP0000252777, MDP0000253097, MDP0000254055,
MDP0000254198, MDP0000254571, MDP0000254603, MDP0000254621, MDP0000256408, MDP0000257466, MDP0000257509, MDP0000257546, MDP0000257950, MDP0000258061, MDP0000258989, MDP0000259191, MDP0000259789, MDP0000260389, MDP0000260659, MDP0000260709, MDP0000261453, MDP0000261793, MDP0000262661, MDP0000262753, MDP0000263256, MDP0000263453, MDP0000263468, MDP0000264469, MDP0000265601,
MDP0000265743, MDP0000266454, MDP0000267005, MDP0000267538, MDP0000267715, MDP0000267787, MDP0000268101, MDP0000268811, MDP0000268812, MDP0000270189, MDP0000271287, MDP0000271448, MDP0000273188, MDP0000273290, MDP0000273409, MDP0000274444, MDP0000274635, MDP0000274905, MDP0000274967, MDP0000275926, MDP0000276697, MDP0000276918, MDP0000277092, MDP0000277425, MDP0000278072,
MDP0000278101, MDP0000278727, MDP0000279221, MDP0000279568, MDP0000280009, MDP0000280265, MDP0000280317, MDP0000280514, MDP0000281268, MDP0000281895, MDP0000282409, MDP0000282781, MDP0000283119, MDP0000283321, MDP0000284325, MDP0000284354, MDP0000284431, MDP0000284789, MDP0000285433, MDP0000285475, MDP0000285531, MDP0000285566, MDP0000285637, MDP0000286272, MDP0000286587,
MDP0000286753, MDP0000286933, MDP0000287049, MDP0000287146, MDP0000287581, MDP0000287632, MDP0000287644, MDP0000288579, MDP0000288977, MDP0000289720, MDP0000290422, MDP0000290970, MDP0000291073, MDP0000291152, MDP0000291529, MDP0000291910, MDP0000292954, MDP0000293788, MDP0000293854, MDP0000294210, MDP0000294385, MDP0000295440, MDP0000295441, MDP0000295837, MDP0000296675,
MDP0000296877, MDP0000297191, MDP0000297462, MDP0000298045, MDP0000298354, MDP0000298443, MDP0000298512, MDP0000300047, MDP0000301166, MDP0000301724, MDP0000302547, MDP0000302680, MDP0000302683, MDP0000302747, MDP0000303198, MDP0000303353, MDP0000303786, MDP0000304347, MDP0000305086, MDP0000305096, MDP0000305261, MDP0000305338, MDP0000305882, MDP0000306273, MDP0000306870,
MDP0000307045, MDP0000307311, MDP0000307680, MDP0000307988, MDP0000310338, MDP0000310422, MDP0000311287, MDP0000311435, MDP0000311504, MDP0000311852, MDP0000311892, MDP0000312014, MDP0000312075, MDP0000312108, MDP0000312492, MDP0000312773, MDP0000313796, MDP0000313910, MDP0000314006, MDP0000314078, MDP0000315843, MDP0000315892, MDP0000316069, MDP0000316688, MDP0000317328,
MDP0000317368, MDP0000318678, MDP0000318773, MDP0000318859, MDP0000319244, MDP0000320151, MDP0000320209, MDP0000320215, MDP0000320263, MDP0000320555, MDP0000321216, MDP0000321294, MDP0000321680, MDP0000322036, MDP0000324647, MDP0000325237, MDP0000325672, MDP0000325761, MDP0000328146, MDP0000329265, MDP0000329746, MDP0000333980, MDP0000333990, MDP0000336268, MDP0000338497,
MDP0000341109, MDP0000341580, MDP0000341614, MDP0000342934, MDP0000343508, MDP0000346037, MDP0000347668, MDP0000347760, MDP0000347761, MDP0000347853, MDP0000347861, MDP0000348918, MDP0000350133, MDP0000350457, MDP0000352704, MDP0000352905, MDP0000353057, MDP0000353781, MDP0000354136, MDP0000354749, MDP0000354785, MDP0000355003, MDP0000355247, MDP0000355465, MDP0000356529,
MDP0000358439, MDP0000358489, MDP0000358950, MDP0000359086, MDP0000359348, MDP0000359439, MDP0000359847, MDP0000359884, MDP0000362139, MDP0000364302, MDP0000364887, MDP0000366309, MDP0000368646, MDP0000369525, MDP0000370643, MDP0000376018, MDP0000379186, MDP0000383313, MDP0000384846, MDP0000387483, MDP0000391657, MDP0000391825, MDP0000397540, MDP0000404722, MDP0000405831,
MDP0000408229, MDP0000414223, MDP0000414235, MDP0000414607, MDP0000414977, MDP0000419318, MDP0000422832, MDP0000434799, MDP0000442054, MDP0000443115, MDP0000444108, MDP0000450109, MDP0000451242, MDP0000454459, MDP0000456406, MDP0000464760, MDP0000465441, MDP0000466875, MDP0000467510, MDP0000473467, MDP0000477241, MDP0000477540, MDP0000482694, MDP0000486185, MDP0000488248,
MDP0000489242, MDP0000490594, MDP0000491872, MDP0000495592, MDP0000497680, MDP0000499122, MDP0000500080, MDP0000501816, MDP0000503409, MDP0000504626, MDP0000507853, MDP0000510358, MDP0000511559, MDP0000514219, MDP0000515381, MDP0000515505, MDP0000516949, MDP0000517865, MDP0000519155, MDP0000521912, MDP0000526678, MDP0000528241, MDP0000530871, MDP0000532006, MDP0000533216,
MDP0000533652, MDP0000537164, MDP0000543510, MDP0000548838, MDP0000552328, MDP0000553601, MDP0000554049, MDP0000555883, MDP0000555985, MDP0000557136, MDP0000559225, MDP0000559463, MDP0000562305, MDP0000567696, MDP0000568928, MDP0000571234, MDP0000571528, MDP0000575817, MDP0000579043, MDP0000581661, MDP0000585160, MDP0000589430, MDP0000589837, MDP0000592035, MDP0000593031,
MDP0000594490, MDP0000606470, MDP0000608985, MDP0000610303, MDP0000610729, MDP0000615281, MDP0000617037, MDP0000617604, MDP0000622241, MDP0000623806, MDP0000626978, MDP0000627278, MDP0000634609, MDP0000635564, MDP0000637607, MDP0000643964, MDP0000644858, MDP0000649175, MDP0000649942, MDP0000657456, MDP0000657964, MDP0000657966, MDP0000660492, MDP0000663084, MDP0000664464,
MDP0000665272, MDP0000666725, MDP0000669370, MDP0000670775, MDP0000672291, MDP0000672440, MDP0000672816, MDP0000673255, MDP0000675233, MDP0000675905, MDP0000677014, MDP0000677448, MDP0000681033, MDP0000683993, MDP0000684133, MDP0000685776, MDP0000686185, MDP0000688572, MDP0000689898, MDP0000691671, MDP0000691913, MDP0000692850, MDP0000697378, MDP0000698662, MDP0000699270,
MDP0000702717, MDP0000705359, MDP0000709054, MDP0000714374, MDP0000716102, MDP0000717013, MDP0000718537, MDP0000720974, MDP0000723229, MDP0000724726, MDP0000730630, MDP0000731330, MDP0000732599, MDP0000739392, MDP0000745911, MDP0000748952, MDP0000752263, MDP0000758050, MDP0000758119, MDP0000759371, MDP0000759605, MDP0000759797, MDP0000764263, MDP0000767449, MDP0000773166,
MDP0000773674, MDP0000774112, MDP0000778229, MDP0000779376, MDP0000785123, MDP0000786569, MDP0000788016, MDP0000789333, MDP0000793548, MDP0000795431, MDP0000802460, MDP0000805095, MDP0000805363, MDP0000811464, MDP0000812673, MDP0000813713, MDP0000814329, MDP0000824389, MDP0000829157, MDP0000829294, MDP0000830772, MDP0000840152, MDP0000842296, MDP0000845910, MDP0000854643,
MDP0000856775, MDP0000858265, MDP0000860024, MDP0000862728, MDP0000863494, MDP0000864726, MDP0000864747, MDP0000866082, MDP0000866236, MDP0000866840, MDP0000868044, MDP0000869889, MDP0000870521, MDP0000875859, MDP0000875867, MDP0000876201, MDP0000876744, MDP0000879058, MDP0000881842, MDP0000882505, MDP0000885057, MDP0000885638, MDP0000886234, MDP0000902121, MDP0000902975,
MDP0000903965, MDP0000905699, MDP0000910651, MDP0000916602, MDP0000918577, MDP0000924909, MDP0000925883, MDP0000926540, MDP0000929993, MDP0000930530, MDP0000940313, MDP0000945260, MDP0000947616, MDP0000948410

Regulon: MDP0000274300 targets
